Acetoin degradation in Saccharolobus solfataricus P2

Class: Ketone degradation. Proteins placed by automatic annotation (unreviewed entries).

Other members. Genes: SSO0028 (Q981B8)
